[NiFe] hydrogenase maturation in Mesorhizobium plurifarium

Class: Protein modification. Proteins placed by automatic annotation (unreviewed entries).

Member. Genes: hypF (MPL3356_150271, A0A090F4S7)
  C-terminal L-cysteinyl-[HypE protein] + carbamoyl phosphate + ATP + H2O = C-terminal S-carboxamide-L-cysteinyl-[HypE protein] + AMP + phosphate + diphosphate + H(+) [RHEA:55636]
